SPAG6
Organism: Homo sapiens
Evidence: text mining, prediction, high-throughput screens or automatic expansion of pathway diagrams; not curated as such by hand
Identifier: O75602
Protein name: Sperm-associated antigen 6

Text-mined or predicted regulation:
- Transcription factors without a cited paper, each regulates transcription of SPAG6: CEBPA, CTCF, E2F1, EGR1, ESR1, ETS1, FOXP1, GATA2, HNF4A, MITF, PRDM14, RUNX1, STAT1, TAL1, TFAP2C [PAZAR, DoRothEA confidence D]; EP300, MAFK [ENCODE-distal]; FOS [JASPAR, PAZAR, DoRothEA confidence C]; FOXA1 [ARACNe-GTEx, PAZAR, DoRothEA confidence D]; KLF3, PCGF2 [ReMap, DoRothEA confidence D]; MEIS2 [HOCOMOCO, ReMap, DoRothEA confidence C]; MYC [RegNetwork, TRED, DoRothEA confidence D]